Arginine biosynthesis in Demequina sediminis NBRC 112286

Genome GCF_030296675.1 (Actinomycetota); 11 of 12 orthologous groups present.

- ArgJ, Glutamate N-acetyltransferase (ornithine transacetylase) (COG1364; EC 2.3.1.1;EC 2.3.1.35): QUE44_RS05145 (WP_286216242.1, 390 aa)
- ArgB, N-acetylglutamate kinase (COG0548; EC 2.7.2.8): QUE44_RS05140 (WP_286216241.1, 314 aa)
- ArgC, N-acetyl-gamma-glutamylphosphate reductase (COG0002; EC 1.2.1.38): QUE44_RS05150 (WP_286216244.1, 349 aa)
- ArgD, Acetylornithine aminotransferase (COG0160; EC 2.6.1.11): QUE44_RS06785 (WP_286216616.1, 970 aa), QUE44_RS07355 (WP_286213859.1, 456 aa)
- ArgD, Acetylornithine aminotransferase (COG4992; EC 2.6.1.11;EC 2.6.1.17): QUE44_RS05135 (WP_286216240.1, 413 aa)
- ArgE, Acetylornithine deacetylase (COG0624; EC 3.5.1.16): QUE44_RS00710 (WP_286215340.1, 423 aa), QUE44_RS04795 (WP_286216177.1, 432 aa), QUE44_RS07680 (WP_286213924.1, 363 aa)
- CarA, Carbamoylphosphate synthase small subunit (COG0505; EC 6.3.5.5): QUE44_RS03720 (WP_286215929.1, 381 aa)
- CarB, Carbamoylphosphate synthase large subunit (COG0458; EC 6.3.5.5): QUE44_RS03725 (WP_286215930.1, 1097 aa)
- ArgF, Ornithine carbamoyltransferase (COG0078; EC 2.1.3.3): QUE44_RS05130 (WP_286216238.1, 313 aa)
- ArgG, Argininosuccinate synthase (COG0137; EC 6.3.4.5): QUE44_RS05120 (WP_286216237.1, 399 aa)
- ArgH, Argininosuccinate lyase (COG0165; EC 4.3.2.1): QUE44_RS05115 (WP_286216236.1, 476 aa)
Not found in this genome: ArgA (COG1246)
